indole-3-acetate activation I

Organism: Capsella grandiflora
Source: CgrandifloraCyc enzyme list, placed on PMN pathways by enzyme name (computationally predicted pathway/genome database)

Identifier: PWY-1822
Synonyms: IAA biosynthesis from amide-conjugates; IAA biosynthesis from conjugates; IAA deconjugation; indole-3-acetic acid biosynthesis from conjugates; indole-3-acetic acid biosynthesis from amide-conjugates; IAA activation I
Pathway class: Metabolite Activation
Evidence in the reference record: experimental
References: PMID 7792599, 10072397

Summary (from the reference record of this pathway):
In addition to de novo synthesis, IAA could be released from its conjugates. In Arabidopsis, the naturally occurring IAA amide conjugates, IAA-leu and IAA-ala have been reported hydrolyzed to release free IAA.

Reaction steps:
1. indole-3-acetyl-L-leucine + H2O => (indol-3-yl)acetate + L-leucine (EC 3.5.1; RXN-2982)
   enzyme: indole-3-acetyl-L-leucine hydrolase, encoded by Cagra.1194s0015
2. indole-3-acetyl-L-alanine + H2O => (indol-3-yl)acetate + L-alanine (EC 3.5.1; RXN-2981)
   enzyme: indole-3-acetyl-L-alanine hydrolase, encoded by Cagra.4138s0023, Cagra.3822s0001, Cagra.3704s0002, Cagra.3704s0004

Genes (5): Cagra.1194s0015, Cagra.4138s0023, Cagra.3822s0001, Cagra.3704s0002, Cagra.3704s0004
